Organism: Panicum hallii
Source: MapMan bin assignment (PLAZA 5.0)

Genes assigned to this bin (1):
- Pahal.6G285800

MapMan bin: DNA damage response > DNA repair polymerase activities > DNA polymerase zeta heterodimer > processivity subunit REV7
Identifier: 14.2.6.2
Parent bin: DNA damage response > DNA repair polymerase activities > DNA polymerase zeta heterodimer
